Organism: Oryza sativa Japonica Group
Source: MapMan bin assignment (MapMan store resource 541)

Genes assigned to this bin (1):
- LOC4336894 (probable protein-S-isoprenylcysteine O-methyltransferase)

MapMan bin: Protein modification > methylation > isoprenylcysteine O-carboxy-methyltransferase
Identifier: 18.10.4
Parent bin: Protein modification > methylation
